Methylglyoxal degradation in Psychrobacter arcticus 273-4

Class: Secondary metabolite metabolism. Proteins placed by automatic annotation (unreviewed entries).

Sub-pathway: (R)-lactate from methylglyoxal
Step 2 of 2: hydroxyacylglutathione hydrolase (EC 3.1.2.6). Genes: gloB (Psyc_1038, Q4FSW7)
  an S-(2-hydroxyacyl)glutathione + H2O = a 2-hydroxy carboxylate + glutathione + H(+) [RHEA:21864]

Not placed at a step:
Other members. Genes: gloA (Psyc_0218, Q4FV67)
